S-adenosylmethioninamine biosynthesis in Salipaludibacillus aurantiacus

Class: Amine and polyamine biosynthesis. Proteins placed by automatic annotation (unreviewed entries).

Sub-pathway: S-adenosylmethioninamine from S-adenosyl-L-methionine
Step 1 of 1: adenosylmethionine decarboxylase (EC 4.1.1.50). Genes: speH (SAMN05518684_10525, A0A1H9SXZ1), speD (SAMN05518684_116112, A0A1H9WFR2)
  S-adenosyl-L-methionine + H(+) = S-adenosyl 3-(methylsulfanyl)propylamine + CO2 [RHEA:15981]
